PpGpp biosynthesis in Bifidobacterium boum

Class: Purine metabolism. Proteins placed by automatic annotation (unreviewed entries).

Sub-pathway: ppGpp from GTP
Step 1 of 2: GTP diphosphokinase (EC 2.7.6.5). Genes: BBOU_0475 (A0A086ZP95)
  GTP + ATP = guanosine 3'-diphosphate 5'-triphosphate + AMP [RHEA:22088]
